L-leucine biosynthesis in Zhongshania antarctica

Class: Amino-acid biosynthesis. Proteins placed by automatic annotation (unreviewed entries).

Sub-pathway: L-leucine from 3-methyl-2-oxobutanoate
Step 1 of 4: 2-isopropylmalate synthase (EC 2.3.3.13). Genes: leuA (HNQ57_000562, A0A840R112), leuA (HNQ57_001280, A0A840R2M2)
  3-methyl-2-oxobutanoate + acetyl-CoA + H2O = (2S)-2-isopropylmalate + CoA + H(+) [RHEA:21524]
Step 2 of 4: 3-isopropylmalate dehydratase (EC 4.2.1.33). Genes: leuD (HNQ57_000032, A0A840QZE7), leuC (HNQ57_000033, A0A840QZL6)
  (2R,3S)-3-isopropylmalate = (2S)-2-isopropylmalate [RHEA:32287]
Step 3 of 4: 3-isopropylmalate dehydrogenase (EC 1.1.1.85). Genes: leuB (HNQ57_000031, A0A840QZV9)
  (2R,3S)-3-isopropylmalate + NAD(+) = 4-methyl-2-oxopentanoate + CO2 + NADH [RHEA:32271]
Step 4 of 4: branched-chain-amino-acid transaminase (EC 2.6.1.42). Genes: ilvE (HNQ57_000909, A0A840R1Y4)
  L-valine + 2-oxoglutarate = 3-methyl-2-oxobutanoate + L-glutamate [RHEA:24813]
  L-leucine + 2-oxoglutarate = 4-methyl-2-oxopentanoate + L-glutamate [RHEA:18321]
  L-isoleucine + 2-oxoglutarate = (S)-3-methyl-2-oxopentanoate + L-glutamate [RHEA:24801]
